Activation of pre-replication complex

Organism: Quercus suber
Source: Plant Reactome R-QSU-9645850

Inferred computationally, by protein orthology, from the curated rice pathway; names of forms and residue numbers follow that pathway's proteins.

Parent pathway: G1/S transition

Steps in order:

Step 1: Association of TOPBP1 with CDC45
Inputs: gene-CFP56_25392 + gene-CFP56_13848
Outputs: TOPBP1:CDC45
Location: nucleoplasm
Where:
  TOPBP1:CDC45 = complex of gene-CFP56_25392, gene-CFP56_13848
Next: step 2

Step 2: Recruitment of CDC45
Inputs: MCM10:active pre-RC + TOPBP1:CDC45 [nucleoplasm]
Outputs: MCM10:active pre-RC:CDC45:TOPBP1 [nucleoplasm]
Where:
  MCM10:active pre-RC = complex of MCM2-7, origin of replication, gene-CFP56_35897, ORC1-6
  MCM2-7 = complex of gene-CFP56_60167, gene-CFP56_05701, gene-CFP56_47092, Ghost homologue of MCM5, gene-CFP56_78011, gene-CFP56_27866
  ORC1-6 = complex of gene-CFP56_13583, LOC112017535, gene-CFP56_48343, gene-CFP56_59135, gene-CFP56_49087, Homologues of ORC6
  Homologues of ORC6 = any of gene-CFP56_46181, gene-CFP56_06337
  MCM10:active pre-RC:CDC45:TOPBP1 = complex of TOPBP1:CDC45, MCM10:active pre-RC
Next: step 3

Step 3: Association of RPA proteins with Pre-RC at origin
Inputs: MCM10:active pre-RC:CDC45:TOPBP1 + RPA-B + RPA-C
Outputs: MCM10:active pre-RC:CDC45:TOPBP1:RPA-BC
Location: nucleoplasm
Where:
  RPA-B = complex of Homologues of RPA1B, Homologues of RPA2A, Ghost homologue of RPA3
  Homologues of RPA1B = any of gene-CFP56_61498, gene-CFP56_57353
  Homologues of RPA2A = any of gene-CFP56_30435, gene-CFP56_14927
  RPA-C = complex of Ghost homologue of RPA3, Ghost homologue of RPA1C, gene-CFP56_30435
  MCM10:active pre-RC:CDC45:TOPBP1:RPA-BC = complex of MCM10:active pre-RC:CDC45:TOPBP1, RPA-B, RPA-C
Next: step 5, step 4

Step 4: Binding of DNA polymerase epsilon at origin
Inputs: origin of replication + POLE
Outputs: POLE:origin complex
Location: nucleoplasm
Positive regulators: MCM10:active pre-RC:CDC45:TOPBP1:RPA-BC
Where:
  POLE = complex of Ghost homologue of POLE1, gene-CFP56_10672
  POLE:origin complex = complex of POLE, origin of replication
Next: step 5

Step 5: Binding of DNA polymerase alpha:primase at origin
Inputs: DNA polymerase alpha:primase + POLE:origin complex
Outputs: DNA polymerase alpha:primase:POLE:origin complex
Location: nucleoplasm
Where:
  DNA polymerase alpha:primase = complex of gene-CFP56_22826, Homologues of POLA2, gene-CFP56_48640, gene-CFP56_23368
  Homologues of POLA2 = any of gene-CFP56_78526, gene-CFP56_40705
  DNA polymerase alpha:primase:POLE:origin complex = complex of gene-CFP56_22826, Homologues of POLA2, gene-CFP56_48640, gene-CFP56_23368, 2 Ghost homologue of POLE1, Ghost homologue of POLE2, gene-CFP56_10672, origin of replication
Leads on, in another pathway, to: Synthesis of 6-10 nucelotide RNA primer at origin (in DNA replication Initiation)

Step 6: Displacement of CDC6 from pre-replication complex
Inputs: Pre-RC
Outputs: Origin:ORC:MCM2-7 + gene-CFP56_46273
Location: nucleoplasm
Where:
  Pre-RC = complex of 2 MCM2-7, ORC1-6, gene-CFP56_46273
  Origin:ORC:MCM2-7 = complex of 2 MCM2-7, Origin of replication:ORC1-6
  Origin of replication:ORC1-6 = complex of ORC1-6, origin of replication
Next: step 7

Step 7: Association of MCM10 with pre-replication complex
Inputs: Origin:ORC:MCM2-7 [nucleoplasm] + gene-CFP56_35897 [nucleoplasm]
Outputs: MCM10:active pre-RC

Members (26): LOC112017535, gene-CFP56_05701, gene-CFP56_06337, gene-CFP56_10672, gene-CFP56_13583, gene-CFP56_13848, gene-CFP56_14927, gene-CFP56_22826, gene-CFP56_23368, gene-CFP56_25392, gene-CFP56_27866, gene-CFP56_30435, gene-CFP56_35897, gene-CFP56_40705, gene-CFP56_46181, gene-CFP56_46273, gene-CFP56_47092, gene-CFP56_48343, gene-CFP56_48640, gene-CFP56_49087, gene-CFP56_57353, gene-CFP56_59135, gene-CFP56_60167, gene-CFP56_61498, gene-CFP56_78011, gene-CFP56_78526